CDP-diacylglycerol biosynthesis in Cyclonatronum proteinivorum

Class: Phospholipid metabolism. Proteins placed by automatic annotation (unreviewed entries).

Sub-pathway: CDP-diacylglycerol from sn-glycerol 3-phosphate
Step 3 of 3: phosphatidate cytidylyltransferase (EC 2.7.7.41). Genes: CYPRO_1529 (A0A345UJX8)
  a 1,2-diacyl-sn-glycero-3-phosphate + CTP + H(+) = a CDP-1,2-diacyl-sn-glycerol + diphosphate [RHEA:16229]
